RNA processing > RNA modification > tRNA maturation > tRNA methylation > TRM8-TRM82 tRNA guanine-methyltransferase complex
Beta vulgaris subsp. vulgaris, MapMan bin assignment (MapMan store resource 534)

Identifier: 16.2.4.12.3
Parent bin: RNA processing > RNA modification > tRNA maturation > tRNA methylation
Child terms with annotated genes: RNA processing > RNA modification > tRNA maturation > tRNA methylation > TRM8-TRM82 tRNA guanine-methyltransferase complex > component TRM8 (1); RNA processing > RNA modification > tRNA maturation > tRNA methylation > TRM8-TRM82 tRNA guanine-methyltransferase complex > component TRM82 (1)

RNA processing > RNA modification > tRNA maturation > tRNA methylation > TRM8-TRM82 tRNA guanine-methyltransferase complex > component TRM8 (1):
- bv5_105480_ream

RNA processing > RNA modification > tRNA maturation > tRNA methylation > TRM8-TRM82 tRNA guanine-methyltransferase complex > component TRM82 (1):
bv5_119460_oocz
